# External stimuli response > temperature > heat response

Organism: Brachypodium distachyon
Source: MapMan bin assignment (PLAZA 5.0)

External stimuli response > temperature > heat response > transcriptional regulator (HsfA1) (1):
LOC100846148

External stimuli response > temperature > heat response > monogalactosyldiacylglycerol lipase (HIL1) (1):
LOC100834372

External stimuli response > temperature > heat response > cytosolic chaperone (Hsp101) (2):
- LOC100831245 (chaperone protein ClpB1)
- LOC100825913 (chaperone protein ClpB1)

External stimuli response > temperature > heat response > organellar chaperone (Clp-p/Clp-m) (2):
LOC100834255 LOC100845299

Identifier: 26.4.2
Parent bin: External stimuli response > temperature
Child terms with annotated genes: External stimuli response > temperature > heat response > transcriptional regulator (HsfA1) (1); External stimuli response > temperature > heat response > monogalactosyldiacylglycerol lipase (HIL1) (1); External stimuli response > temperature > heat response > cytosolic chaperone (Hsp101) (2); External stimuli response > temperature > heat response > organellar chaperone (Clp-p/Clp-m) (2)
